A KEGG organism pathway
Organism: Nitrosopumilus ureiphilus (Prokaryotes > Archaea > Nitrososphaerota > Nitrosopumilus)
The steps and any description are KEGG's general ones. This genome's genes are matched to them by orthology.

Reactions
- beta-Alanine => D-4'-Phosphopantothenate. ATP + (R)-4-Phosphopantoate + beta-Alanine <=> AMP + Diphosphate + D-4'-Phosphopantothenate (R09379, EC 6.3.2.36). Catalysed by 4-phosphopantoate---beta-alanine ligase: C5F50_12210.
- 5,6-Dihydrouracil <=> 3-Ureidopropionate. 5,6-Dihydrouracil + H2O <=> 3-Ureidopropionate (R02269, EC 3.5.2.2). Catalysed by dihydropyrimidinase: C5F50_01370.

This pathway is beta-Alanine metabolism - Nitrosopumilus ureiphilus.
KEGG pathway nue00410
Class: Metabolism > Metabolism of other amino acids
